Protein homeostasis > ubiquitin-proteasome system > ubiquitin-fold protein deconjugation
Hordeum vulgare, MapMan bin assignment (PLAZA 5.0)

Identifier: 19.2.3
Parent bin: Protein homeostasis > ubiquitin-proteasome system
Child terms with annotated genes: Protein homeostasis > ubiquitin-proteasome system > ubiquitin-fold protein deconjugation > ubiquitin deconjugation (45); Protein homeostasis > ubiquitin-proteasome system > ubiquitin-fold protein deconjugation > SUMO deconjugation (11); Protein homeostasis > ubiquitin-proteasome system > ubiquitin-fold protein deconjugation > RUB deconjugation (17); Protein homeostasis > ubiquitin-proteasome system > ubiquitin-fold protein deconjugation > UFM deconjugation (1)

Protein homeostasis > ubiquitin-proteasome system > ubiquitin-fold protein deconjugation > ubiquitin deconjugation (45):
Horvu_MOREX_2H01G762700, Horvu_MOREX_7H01G166000, Horvu_MOREX_6H01G525800, Horvu_MOREX_4H01G411700, Horvu_MOREX_1H01G220500, Horvu_MOREX_5H01G486600, Horvu_MOREX_5H01G445600, Horvu_MOREX_2H01G439400, Horvu_MOREX_5H01G404100, Horvu_MOREX_4H01G459400, Horvu_MOREX_2H01G733000, Horvu_MOREX_6H01G369000, Horvu_MOREX_2H01G148600, Horvu_MOREX_7H01G334200, Horvu_MOREX_7H01G668100, Horvu_MOREX_2H01G569600, Horvu_MOREX_6H01G194900, Horvu_MOREX_4H01G335500, Horvu_MOREX_6H01G581800, Horvu_MOREX_6H01G179900, Horvu_MOREX_6H01G299500, Horvu_MOREX_1H01G609600, Horvu_MOREX_6H01G277500, Horvu_MOREX_4H01G216300, Horvu_MOREX_2H01G429500,
Horvu_MOREX_5H01G035200, Horvu_MOREX_4H01G218400, Horvu_MOREX_3H01G552300, Horvu_MOREX_2H01G359500, Horvu_MOREX_2H01G475500, Horvu_MOREX_5H01G633300, Horvu_MOREX_5H01G750000, Horvu_MOREX_7H01G377400, Horvu_MOREX_5H01G424800, Horvu_MOREX_5H01G186300, Horvu_MOREX_3H01G292400, Horvu_MOREX_6H01G188100, Horvu_MOREX_2H01G449200, Horvu_MOREX_7H01G640500, Horvu_MOREX_6H01G589000, Horvu_MOREX_2H01G710700, Horvu_MOREX_7H01G318900, Horvu_MOREX_2H01G355800, Horvu_MOREX_3H01G454500, Horvu_MOREX_5H01G109100

Protein homeostasis > ubiquitin-proteasome system > ubiquitin-fold protein deconjugation > SUMO deconjugation (11):
Horvu_MOREX_4H01G259200, Horvu_MOREX_3H01G645700, Horvu_MOREX_5H01G699900, Horvu_MOREX_7H01G283400, Horvu_MOREX_1H01G253900, Horvu_MOREX_4H01G108100, Horvu_MOREX_3H01G270800, Horvu_MOREX_6H01G570200, Horvu_MOREX_2H01G127500, Horvu_MOREX_5H01G074300, Horvu_MOREX_3H01G420400

Protein homeostasis > ubiquitin-proteasome system > ubiquitin-fold protein deconjugation > RUB deconjugation (17):
- Horvu_MOREX_1H01G306400
- Horvu_MOREX_2H01G325600
- Horvu_MOREX_2H01G448500
- Horvu_MOREX_2H01G569600
- Horvu_MOREX_2H01G695200
- Horvu_MOREX_2H01G733000
- Horvu_MOREX_3H01G257400
- Horvu_MOREX_4H01G406200
- Horvu_MOREX_4H01G514400
- Horvu_MOREX_5H01G268400
- Horvu_MOREX_6H01G155700
- Horvu_MOREX_6H01G194900
- Horvu_MOREX_6H01G369000
- Horvu_MOREX_6H01G525800
- Horvu_MOREX_6H01G589000
- Horvu_MOREX_7H01G287700
- Horvu_MOREX_7H01G429200

Protein homeostasis > ubiquitin-proteasome system > ubiquitin-fold protein deconjugation > UFM deconjugation (1):
Horvu_MOREX_7H01G471400
